# Bacterial secretion system - Candidatus Thioglobus sp. NP1
KEGG pathway thin03070
Organism: Candidatus Thioglobus sp. NP1 (Prokaryotes > Bacteria > other Gammaproteobacteria > Thioglobus)
Projected from a reference pathway through KEGG orthologs, so not all of it need apply to this organism.
Class: Environmental Information Processing > Membrane transport

Genes
secD (CRN91_02375): protein translocase subunit SecD [K03072]
secF (CRN91_02380): protein translocase subunit SecF [K03074]
CRN91_07875: preprotein translocase subunit SecE [K03073]
CRN91_01365: preprotein translocase subunit SecG [K03075]
CRN91_00075: preprotein translocase subunit SecY [K03076]
yajC (CRN91_02370): preprotein translocase subunit YajC [K03210]
CRN91_01055: membrane protein insertase YidC [K03217]
CRN91_01445: preprotein translocase subunit SecA [K03070; EC 7.4.2.8]
CRN91_07715: signal recognition particle-docking protein FtsY [K03110]
CRN91_04820: signal recognition particle protein [K03106; EC 3.6.5.4]
CRN91_05275: twin-arginine translocase TatA/TatE family subunit [K03116]
tatB (CRN91_05270): twin-arginine translocase subunit TatB [K03117]
tatC (CRN91_05265): twin-arginine translocase subunit TatC [K03118]
